Predicted complex LEF1-PRMT6
Organism: Homo sapiens
Complex Portal accession: CPX-25256

Components:
PRMT6 (Protein arginine N-methyltransferase 6, UniProt Q96LA8)
LEF1 (Lymphoid enhancer-binding factor 1, UniProt Q9UJU2)

hu.MAP: huMAP3_05254.1
Evidence: machine learning method evidence used in automatic assertion (ECO:0008004)